MapMan bin: Coenzyme metabolism > tetrapyrrol biosynthesis > protoporphyrin IX formation > uroporphyrinogen III decarboxylase
Species: Avicennia marina
Database: MapMan bin assignment (PLAZA 5.0)
Identifier: 7.12.4.1
Parent bin: Coenzyme metabolism > tetrapyrrol biosynthesis > protoporphyrin IX formation

Genes assigned to this bin (3):
- MSTRG.14231
- MSTRG.182
- MSTRG.8367
